Glycine biosynthesis in Olleya aquimaris

Class: Amino-acid biosynthesis. Proteins placed by automatic annotation (unreviewed entries).

Sub-pathway: glycine from L-serine
Step 1 of 1: glycine hydroxymethyltransferase (EC 2.1.2.1). Genes: glyA (LY08_00929, A0A327RJH5)
  (6R)-5,10-methylene-5,6,7,8-tetrahydrofolate + glycine + H2O = (6S)-5,6,7,8-tetrahydrofolate + L-serine [RHEA:15481]
